A KEGG organism pathway
Organism: Actinomycetospora sp. NBC_00405 (Prokaryotes > Bacteria > Actinomycetota > Actinomycetospora)
Projected from a reference pathway through KEGG orthologs, so not all of it need apply to this organism.

Reactions:
  5-Oxopentanoate <=> Glutarate. 5-Oxopentanoate + NAD+ + H2O <=> Glutarate + NADH + H+ (R02401, EC 1.2.1.20). Catalysed by succinate-semialdehyde dehydrogenase / glutarate-semialdehyde dehydrogenase: OG774_03355, OG774_05350.
  (S)-2-Hydroxyglutarate => 2-Oxoglutarate. (S)-2-Hydroxyglutarate + Quinone <=> 2-Oxoglutarate + Hydroquinone (R12217, EC 1.1.5.13). Catalysed by (S)-2-hydroxyglutarate dehydrogenase: lhgO (OG774_00670).
  Glutaryl-CoA => Crotonoyl-CoA. Glutaryl-CoA + Electron-transferring flavoprotein <=> Crotonoyl-CoA + Reduced electron-transferring flavoprotein + CO2 (R02488, EC 1.3.8.6). Catalysed by glutaryl-CoA dehydrogenase: OG774_01615, OG774_16410, OG774_20905.
  Crotonoyl-CoA => (S)-3-Hydroxybutanoyl-CoA. (S)-3-Hydroxybutanoyl-CoA <=> Crotonoyl-CoA + H2O (R03026, EC 4.2.1.17). Catalysed by enoyl-CoA hydratase: OG774_11580, OG774_24190; 3-hydroxyacyl-CoA dehydrogenase / enoyl-CoA hydratase / 3-hydroxybutyryl-CoA epimerase: OG774_24305.
  (S)-3-Hydroxybutanoyl-CoA <=> Acetoacetyl-CoA. (S)-3-Hydroxybutanoyl-CoA + NAD+ <=> Acetoacetyl-CoA + NADH + H+ (R01975, EC 1.1.1.35). Catalysed by 3-hydroxyacyl-CoA dehydrogenase / enoyl-CoA hydratase / 3-hydroxybutyryl-CoA epimerase: OG774_24305.
  Acetoacetyl-CoA => Acetyl-CoA. 2 Acetyl-CoA <=> CoA + Acetoacetyl-CoA (R00238, EC 2.3.1.9). Catalysed by acetyl-CoA C-acetyltransferase: OG774_13285, OG774_14875, OG774_16350, OG774_16495, OG774_24310, OG774_26715.
  Enzyme N6-(dihydrolipoyl)lysine => Enzyme N6-(lipoyl)lysine. Enzyme N6-(dihydrolipoyl)lysine + NAD+ <=> Enzyme N6-(lipoyl)lysine + NADH + H+ (R07618, EC 1.8.1.4). Catalysed by dihydrolipoyl dehydrogenase: lpdA (OG774_02890), lpdA (OG774_04470).
  4-Trimethylammoniobutanal => 4-Trimethylammoniobutanoate. 4-Trimethylammoniobutanal + NAD+ + H2O <=> 4-Trimethylammoniobutanoate + NADH + H+ (R03283, EC 1.2.1.3). Catalysed by aldehyde dehydrogenase (NAD+): OG774_00100, OG774_13815.
  4-Trimethylammoniobutanoate => Carnitine. 4-Trimethylammoniobutanoate + 2-Oxoglutarate + Oxygen <=> Carnitine + Succinate + CO2 (R02397, EC 1.14.11.1). Catalysed by gamma-butyrobetaine dioxygenase: OG774_07035.

This pathway is Lysine degradation - Actinomycetospora sp. NBC_00405.
KEGG pathway acty00310
Class: Metabolism > Amino acid metabolism
